Oxidative phosphorylation in Baia soyae

Class: Energy metabolism. Proteins placed by automatic annotation (unreviewed entries).

Member: cytochrome-c oxidase (EC 7.1.1.9). Genes: EDD57_11238 (A0A4R2RZR9)
  4 Fe(II)-[cytochrome c] + O2 + 8 H(+)(in) = 4 Fe(III)-[cytochrome c] + 2 H2O + 4 H(+)(out) [RHEA:11436]
